Organism: Brachypodium distachyon
Source: MapMan bin assignment (PLAZA 5.0)

Genes assigned to this bin (1):
- LOC100834649 (D-lactate dehydrogenase [cytochrome], mitochondrial)

MapMan bin: Cellular respiration > glycolysis > methylglyoxal degradation > D-lactate dehydrogenase
Identifier: 2.1.2.4
Parent bin: Cellular respiration > glycolysis > methylglyoxal degradation
